Organism: Zostera marina
Source: MapMan bin assignment (PLAZA 5.0)

Genes assigned to this bin (4):
Zosma03g02820, Zosma05g05440, Zosma06g07770, Zosma06g24550

MapMan bin: Solute transport > carrier-mediated transport > TOC superfamily > transport protein (TSUP)
Identifier: 24.2.6.2
Parent bin: Solute transport > carrier-mediated transport > TOC superfamily
